Peptidoglycan biosynthesis in Qipengyuania flava

Class: Cell wall biogenesis. Proteins placed by automatic annotation (unreviewed entries).

Member: D-alanine--D-alanine ligase (EC 6.3.2.4). Genes: ddl_1 (EKJ_11020, A0A3T1CGZ5)
  2 D-alanine + ATP = D-alanyl-D-alanine + ADP + phosphate + H(+) [RHEA:11224]
Member: UDP-N-acetylmuramate dehydrogenase (EC 1.3.1.98). Genes: murB (EKJ_11010, A0A3T1CGZ6)
  UDP-N-acetyl-alpha-D-muramate + NADP(+) = UDP-N-acetyl-3-O-(1-carboxyvinyl)-alpha-D-glucosamine + NADPH + H(+) [RHEA:12248]
Member: glutamate racemase (EC 5.1.1.3). Genes: murI (EKJ_21770, A0A3T1CK65)
  L-glutamate = D-glutamate [RHEA:12813]
Member: UDP-N-acetylmuramoyl-L-alanine--D-glutamate ligase (EC 6.3.2.9). Genes: murD (EKJ_10970, A0A3T1CH26)
  UDP-N-acetyl-alpha-D-muramoyl-L-alanine + D-glutamate + ATP = UDP-N-acetyl-alpha-D-muramoyl-L-alanyl-D-glutamate + ADP + phosphate + H(+) [RHEA:16429]
Member: UDP-N-acetylglucosamine 1-carboxyvinyltransferase (EC 2.5.1.7). Genes: murA (EKJ_04960, A0A3T1CF94)
  phosphoenolpyruvate + UDP-N-acetyl-alpha-D-glucosamine = UDP-N-acetyl-3-O-(1-carboxyvinyl)-alpha-D-glucosamine + phosphate [RHEA:18681]
Member: UDP-N-acetylmuramate--L-alanine ligase (EC 6.3.2.8). Genes: murC_1 (EKJ_11000, A0A3T1CH71)
  UDP-N-acetyl-alpha-D-muramate + L-alanine + ATP = UDP-N-acetyl-alpha-D-muramoyl-L-alanine + ADP + phosphate + H(+) [RHEA:23372]
Member: UDP-N-acetylmuramoyl-L-alanyl-D-glutamate--2,6-diaminopimelate ligase (EC 6.3.2.13). Genes: murE (EKJ_10940, A0A3T1CGY9)
  UDP-N-acetyl-alpha-D-muramoyl-L-alanyl-D-glutamate + meso-2,6-diaminopimelate + ATP = UDP-N-acetyl-alpha-D-muramoyl-L-alanyl-gamma-D-glutamyl-meso-2,6-diaminopimelate + ADP + phosphate + H(+) [RHEA:23676]
Member: peptidoglycan glycosyltransferase (EC 2.4.99.28). Genes: rodA (EKJ_16680, A0A222EUT9), mtgA (EKJ_09860, A0A3T1CGN8), EKJ_12490 (A0A3T1CHE1), mrcA (EKJ_18380, A0A3T1CJ37), pbpC (EKJ_27110, A0A3T1CLG7)
  [GlcNAc-(1->4)-Mur2Ac(oyl-L-Ala-gamma-D-Glu-L-Lys-D-Ala-D-Ala)](n)-di-trans,octa-cis-undecaprenyl diphosphate + beta-D-GlcNAc-(1->4)-Mur2Ac(oyl-L-Ala-gamma-D-Glu-L-Lys-D-Ala-D-Ala)-di-trans,octa-cis-undecaprenyl diphosphate = [GlcNAc-(1->4)-Mur2Ac(oyl-L-Ala-gamma-D-Glu-L-Lys-D-Ala-D-Ala)](n+1)-di-trans,octa-cis-undecaprenyl diphosphate + di-trans,octa-cis-undecaprenyl diphosphate + H(+) [RHEA:23708]
Member: UDP-N-acetylmuramoyl-tripeptide--D-alanyl-D-alanine ligase (EC 6.3.2.10). Genes: murF (EKJ_10950, A0A3T1CH93)
  D-alanyl-D-alanine + UDP-N-acetyl-alpha-D-muramoyl-L-alanyl-gamma-D-glutamyl-meso-2,6-diaminopimelate + ATP = UDP-N-acetyl-alpha-D-muramoyl-L-alanyl-gamma-D-glutamyl-meso-2,6-diaminopimeloyl-D-alanyl-D-alanine + ADP + phosphate + H(+) [RHEA:28374]
Member: phospho-N-acetylmuramoyl-pentapeptide-transferase (EC 2.7.8.13). Genes: mraY (EKJ_10960, A0A222EXJ7)
  UDP-N-acetyl-alpha-D-muramoyl-L-alanyl-gamma-D-glutamyl-meso-2,6-diaminopimeloyl-D-alanyl-D-alanine + di-trans,octa-cis-undecaprenyl phosphate = di-trans,octa-cis-undecaprenyl diphospho-N-acetyl-alpha-D-muramoyl-L-alanyl-D-glutamyl-meso-2,6-diaminopimeloyl-D-alanyl-D-alanine + UMP [RHEA:28386]
Member: undecaprenyldiphospho-muramoylpentapeptide beta-N-acetylglucosaminyltransferase (EC 2.4.1.227). Genes: murG (EKJ_10990, A0A222EWY9)
  di-trans,octa-cis-undecaprenyl diphospho-N-acetyl-alpha-D-muramoyl-L-alanyl-D-glutamyl-meso-2,6-diaminopimeloyl-D-alanyl-D-alanine + UDP-N-acetyl-alpha-D-glucosamine = di-trans,octa-cis-undecaprenyl diphospho-[N-acetyl-alpha-D-glucosaminyl-(1->4)]-N-acetyl-alpha-D-muramoyl-L-alanyl-D-glutamyl-meso-2,6-diaminopimeloyl-D-alanyl-D-alanine + UDP + H(+) [RHEA:31227]
Other members. Genes: EKJ_06820 (A0A3T1CFT7), murJ (EKJ_06650, A0A3T1CFW0), EKJ_09420 (A0A3T1CGI5), EKJ_11240 (A0A3T1CH17), EKJ_15620 (A0A3T1CI91), dac (EKJ_17460, A0A3T1CIT3)
